A KEGG organism pathway
Organism: Bacillus albus (Prokaryotes > Bacteria > Bacilli > Bacillus)
The steps and any description are KEGG's general ones. This genome's genes are matched to them by orthology.

Interactions and regulation (reference wiring, genes placed by orthology)
- Orthophosphate is linked to phoR (relation type not given).
- phoR activates phoP by phosphorylation.
- phoP induces expression of QRY64_17050 [ALP]/QRY64_24635 [ALP].
- Potassium cation activates kdpDN.
- Bacitracin/Ramoplanin A2/Vancomycin is linked to QRY64_09610 [liaS] (relation type not given).
- QRY64_09610 [liaS] activates QRY64_09615 [liaR] by phosphorylation.
- QRY64_09615 [liaR] induces expression of QRY64_09595 [liaI], QRY64_09610 [liaS] and QRY64_09615 [liaR].
- QRY64_29555 [desK] activates QRY64_29550 [desR] by phosphorylation.
- QRY64_29550 [desR] induces expression of QRY64_17045 [FAD6].
- Oxygen is linked to resE (relation type not given).
- resE activates resD by phosphorylation.
- resD induces expression of ctaA.
- walK activates walR by phosphorylation.
- QRY64_07580 [ydfH] activates QRY64_07585 [ydfI] by phosphorylation.
- QRY64_07585 [ydfI] induces expression of QRY64_19995 [ydfJ].
- QRY64_18145 [salK] activates QRY64_18150 [salR] by phosphorylation.
- QRY64_02050 [yxdK]/QRY64_15115 [yxdK]/QRY64_27115 [yxdK] activates QRY64_15110 [yxdJ] by phosphorylation.
- QRY64_15110 [yxdJ] induces expression of QRY64_00855 [yxdL] group (QRY64_00855 [yxdL], QRY64_02045 [yxdL], QRY64_15135 [yxdL], QRY64_27130 [yxdL]) and QRY64_00850 [yxdM] group (QRY64_00850 [yxdM], QRY64_02040 [yxdM], QRY64_12115 [yxdM], QRY64_15140 [yxdM], QRY64_27120 [yxdM], QRY64_27125 [yxdM], QRY64_27135 [yxdM]).
- QRY64_05210 [ciaR] induces expression of QRY64_05210 [ciaR].
- The complex of QRY64_07540 [cheA]/QRY64_10590 [cheA] + QRY64_00060 [mcp] group (QRY64_00060 [mcp], QRY64_00710 [mcp], QRY64_04415 [mcp], QRY64_04500 [mcp], QRY64_05170 [mcp], QRY64_05230 [mcp], QRY64_05765 [mcp], QRY64_08105 [mcp], QRY64_12165 [mcp], QRY64_18630 [mcp], QRY64_27975 [mcp], QRY64_28100 [mcp], QRY64_28105 [mcp], QRY64_28265 [mcp]) activates QRY64_10585 [cheY] and QRY64_10720 [cheV] by phosphorylation.
- cheR/QRY64_07535 [cheR] activates QRY64_00060 [mcp] group by methylation.
- QRY64_13365 [arlS] activates QRY64_13360 [arlR] by phosphorylation.
- QRY64_28075 [vanRB] induces expression of QRY64_01465 [vanY] group (QRY64_01465 [vanY], QRY64_12490 [vanY], QRY64_25455 [vanY], QRY64_27175 [vanY]).
- kinB/QRY64_15390 [kinB]/QRY64_20255 [kinB] activates spo0F by phosphorylation.
- spo0F activates QRY64_25100 [spo0B] by phosphorylation.
- QRY64_25100 [spo0B] activates spo0A by phosphorylation.
- QRY64_17795 [kinA] activates spo0F by phosphorylation.
- QRY64_09100 [kinD] activates spo0F and spo0A by phosphorylation.
- Magnesium cation/Citrate is linked to QRY64_07145 [citS] (relation type not given).
- QRY64_07145 [citS] activates QRY64_07150 [citT] by phosphorylation.
- (S)-Malate is linked to QRY64_05235 [yufL] (relation type not given).
- QRY64_05235 [yufL] activates QRY64_05240 [malR].
- QRY64_05240 [malR] induces expression of malS group (malS, QRY64_05250 [ME2], QRY64_17860 [ME2], QRY64_25925 [ME2]) and QRY64_05245 [maeN].
- lytS activates QRY64_29975 [lytT] by phosphorylation.
- QRY64_29975 [lytT] induces expression of lrgA and lrgB.
- QRY64_17115 [agrC] activates QRY64_17120 [agrA] by phosphorylation.
- L-Glutamine is linked to QRY64_11160 [glnK]/QRY64_17895 [glnK] (relation type not given).
- QRY64_11160 [glnK]/QRY64_17895 [glnK] activates QRY64_11165 [glnL]/QRY64_17890 [glnL] by phosphorylation.
- QRY64_11165 [glnL]/QRY64_17890 [glnL] induces expression of glsA and QRY64_17905 [glnT].

Genes
- phoR (QRY64_25845): sensory box histidine kinase PhoR [K07636; EC 2.7.13.3]
- phoP (QRY64_25850): two-component system response regulator PhoP [K07658]
- QRY64_17050: alkaline phosphatase [K01077; EC 3.1.3.1]
- QRY64_24635: alkaline phosphatase [K01077; EC 3.1.3.1]
- QRY64_05925: phosphate ABC transporter substrate-binding protein PstS [K02040]
- phoX (QRY64_24280): phosphate ABC transporter substrate-binding protein PhoX [K02040]
- QRY64_10730: flagellin [K02406]
- QRY64_10735: flagellin [K02406]
- QRY64_10575: flagellar motor protein MotP [K02556]
- motA (QRY64_25450): flagellar motor stator protein MotA [K02556]
- kdpDN (QRY64_06165): KdpD-like non-kinase potassium sensor [K07646; EC 2.7.13.3]
- kdpA (QRY64_06150): potassium-transporting ATPase subunit KdpA [K01546]
- kdpB (QRY64_06155): potassium-transporting ATPase subunit KdpB [K01547; EC 7.2.2.6]
- kdpC (QRY64_06160): K(+)-transporting ATPase subunit C [K01548]
- resE (QRY64_09800): sensor histidine kinase ResE [K07651; EC 2.7.13.3]
- resD (QRY64_09795): DNA-binding response regulator ResD [K07775]
- ctaA (QRY64_22615): heme A synthase [K02259; EC 1.17.99.9]
- walK (QRY64_30095): cell wall metabolism sensor histidine kinase WalK [K07652; EC 2.7.13.3]
- walR (QRY64_30100): cell wall metabolism DNA-binding response regulator WalR [K07668]
- dnaA (QRY64_02350): chromosomal replication initiator protein DnaA [K02313]
- QRY64_18215: HAMP domain-containing sensor histidine kinase [K10681; EC 2.7.13.3]
- QRY64_27100: ABC transporter ATP-binding protein [K11631]
- QRY64_27095: ABC transporter permease [K11632]
- dltA (QRY64_09290): D-alanine--poly(phosphoribitol) ligase subunit DltA [K03367; EC 6.1.1.13]
- dltB (QRY64_09285): D-alanyl-lipoteichoic acid biosynthesis protein DltB [K03739]
- dltC (QRY64_00935): D-alanine--poly(phosphoribitol) ligase subunit DltC [K14188; EC 6.1.1.13]
- dltC (QRY64_09280): D-alanine--poly(phosphoribitol) ligase subunit DltC [K14188; EC 6.1.1.13]
- dltD (QRY64_09275): D-alanyl-lipoteichoic acid biosynthesis protein DltD [K03740]
- dltD (QRY64_16335): D-alanyl-lipoteichoic acid biosynthesis protein DltD [K03740]
- mprF (QRY64_09740): bifunctional lysylphosphatidylglycerol flippase/synthetase MprF [K14205; EC 2.3.2.3]
- QRY64_02050: HAMP domain-containing sensor histidine kinase [K11633; EC 2.7.13.3]
- QRY64_15115: sensor histidine kinase [K11633; EC 2.7.13.3]
- QRY64_27115: sensor histidine kinase [K11633; EC 2.7.13.3]
- QRY64_15110: response regulator transcription factor [K11634]
- QRY64_00855: ABC transporter ATP-binding protein [K11635]
- QRY64_02045: ABC transporter ATP-binding protein [K11635]
- QRY64_15135: ABC transporter ATP-binding protein [K11635]
- QRY64_27130: ABC transporter ATP-binding protein [K11635]
- QRY64_00850: ABC transporter permease [K11636]
- QRY64_02040: FtsX-like permease family protein [K11636]
- QRY64_12115: ABC transporter permease [K11636]
- QRY64_15140: ABC transporter permease [K11636]
- QRY64_27120: ABC transporter permease [K11636]
- QRY64_27125: ABC transporter permease [K11636]
- QRY64_27135: ABC transporter permease [K11636]
- QRY64_05210: response regulator transcription factor [K14983]
- QRY64_28075: response regulator transcription factor [K18344]
- QRY64_01465: M15 family metallopeptidase [K07260; EC 3.4.17.14]
- QRY64_12490: M15 family metallopeptidase [K07260; EC 3.4.17.14]
- QRY64_25455: M15 family metallopeptidase [K07260; EC 3.4.17.14]
- QRY64_27175: M15 family metallopeptidase [K07260; EC 3.4.17.14]
- QRY64_13365: HAMP domain-containing histidine kinase [K18940; EC 2.7.13.3]
- QRY64_13360: response regulator transcription factor [K18941]
- QRY64_17795: PAS domain S-box protein [K02491; EC 2.7.13.3]
- kinB (QRY64_09125): sporulation sensor histidine kinase KinB [K07697; EC 2.7.13.3]
- QRY64_15390: sensor histidine kinase [K07697; EC 2.7.13.3]
- QRY64_20255: HAMP domain-containing sensor histidine kinase [K07697; EC 2.7.13.3]
- kinB (QRY64_22940): sporulation sensor histidine kinase KinB [K07697; EC 2.7.13.3]
- QRY64_27500: kinase-associated lipoprotein B [K06347]
- QRY64_09100: DUF3149 domain-containing protein [K13532; EC 2.7.13.3]
- spo0F (QRY64_29470): sporulation initiation phosphotransferase Spo0F [K02490]
- QRY64_25100: sporulation initiation phosphotransferase B [K06375; EC 2.7.-.-]
- spo0A (QRY64_23780): sporulation transcription factor Spo0A [K07699]
- QRY64_07145: sensor histidine kinase [K11637; EC 2.7.13.3]
- QRY64_07150: response regulator [K11638]
- QRY64_05235: sensor histidine kinase [K11614; EC 2.7.13.3]
- QRY64_05240: response regulator [K11615]
- QRY64_05250: malic enzyme-like NAD(P)-binding protein [K00027; EC 1.1.1.38]
- malS (QRY64_11155): oxaloacetate-decarboxylating malate dehydrogenase [K00027; EC 1.1.1.38]
- QRY64_17860: malic enzyme-like NAD(P)-binding protein [K00027; EC 1.1.1.38]
- QRY64_25925: malic enzyme-like NAD(P)-binding protein [K00027; EC 1.1.1.38]
- QRY64_05245: 2-hydroxycarboxylate transporter family protein [K11616]
- lytS (QRY64_29980): two-component system sensor histidine kinase LytS [K07704; EC 2.7.13.3]
- QRY64_29975: LytTR family DNA-binding domain-containing protein [K07705]
- lrgA (QRY64_29970): antiholin-like murein hydrolase modulator LrgA [K05338]
- lrgB (QRY64_29965): antiholin-like protein LrgB [K05339]
- QRY64_17115: GHKL domain-containing protein [K07706; EC 2.7.13.3]
- QRY64_17120: response regulator transcription factor [K07707]
- QRY64_14065: OFA family MFS transporter [K08177]
- QRY64_16105: OFA family MFS transporter [K08177]
- QRY64_12850: nitrate reductase subunit alpha [K00370; EC 1.7.5.1, 1.7.99.-]
- narH (QRY64_12855): nitrate reductase subunit beta [K00371; EC 1.7.5.1, 1.7.99.-]
- narI (QRY64_12865): respiratory nitrate reductase subunit gamma [K00374; EC 1.7.5.1, 1.7.99.-]
- narJ (QRY64_12860): nitrate reductase molybdenum cofactor assembly chaperone [K00373]
- QRY64_29555: sensor histidine kinase [K07778; EC 2.7.13.3]
- QRY64_29550: response regulator transcription factor [K07693]
- QRY64_17045: fatty acid desaturase [K10255; EC 1.14.19.23, 1.14.19.45]
- QRY64_09610: sensor histidine kinase [K11617; EC 2.7.13.3]
- QRY64_09615: response regulator transcription factor [K11618]
- QRY64_09595: flagellar basal body rod protein [K11619]
- liaF (QRY64_09605): cell wall-active antibiotics response protein LiaF [K11622]
- QRY64_07580: sensor histidine kinase [K11623; EC 2.7.13.3]
- QRY64_07585: response regulator transcription factor [K11624]
- QRY64_19995: MMPL family transporter [K11625]
- QRY64_18145: ATP-binding protein [K14988]
- QRY64_18150: response regulator transcription factor [K14989]
- QRY64_00305: CpaF/VirB11 family protein [K02283; EC 7.4.2.8]
- QRY64_00310: hypothetical protein [K12510]
- QRY64_00315: hypothetical protein [K12511]
- glnA (QRY64_21120): type I glutamate--ammonia ligase [K01915; EC 6.3.1.2]
- atoD (QRY64_13750): acetate CoA-transferase subunit alpha [K01034; EC 2.8.3.8, 2.8.3.9]
- QRY64_13755: CoA transferase subunit B [K01035; EC 2.8.3.8, 2.8.3.9]
- QRY64_19175: short-chain fatty acid transporter [K02106]
- QRY64_20755: acetyl-CoA C-acyltransferase [K00626; EC 2.3.1.9]
- QRY64_23025: acetyl-CoA C-acetyltransferase [K00626; EC 2.3.1.9]
- QRY64_29510: acetyl-CoA C-acetyltransferase [K00626; EC 2.3.1.9]
- QRY64_20555: dicarboxylate/amino acid:cation symporter [K11103]
- rpoN (QRY64_28420): RNA polymerase factor sigma-54 [K03092]
- QRY64_07535: protein-glutamate O-methyltransferase CheR [K00575; EC 2.1.1.80]
- cheR (QRY64_10610): protein-glutamate O-methyltransferase CheR [K00575; EC 2.1.1.80]
- QRY64_00060: methyl-accepting chemotaxis protein [K03406]
- QRY64_00710: methyl-accepting chemotaxis protein [K03406]
- QRY64_04415: methyl-accepting chemotaxis protein [K03406]
- QRY64_04500: methyl-accepting chemotaxis protein [K03406]
- QRY64_05170: methyl-accepting chemotaxis protein [K03406]
- QRY64_05230: methyl-accepting chemotaxis protein [K03406]
- QRY64_05765: methyl-accepting chemotaxis protein [K03406]
- QRY64_08105: HAMP domain-containing methyl-accepting chemotaxis protein [K03406]
- QRY64_12165: methyl-accepting chemotaxis protein [K03406]
- QRY64_18630: methyl-accepting chemotaxis protein [K03406]
- QRY64_27975: methyl-accepting chemotaxis protein [K03406]
- QRY64_28100: methyl-accepting chemotaxis protein [K03406]
- QRY64_28105: methyl-accepting chemotaxis protein [K03406]
- QRY64_28265: DUF4077 domain-containing protein [K03406]
- QRY64_07540: ATP-binding protein [K03407; EC 2.7.13.3]
- QRY64_10590: chemotaxis protein CheA [K03407; EC 2.7.13.3]
- QRY64_10585: response regulator [K03413]
- QRY64_10720: chemotaxis protein [K03415]
- QRY64_11160: sensor histidine kinase [K07717; EC 2.7.13.3]
- QRY64_17895: sensor histidine kinase [K07717; EC 2.7.13.3]
- QRY64_11165: response regulator [K07719]
- QRY64_17890: response regulator [K07719]
- glsA (QRY64_04800): glutaminase A [K01425; EC 3.5.1.2]
- glsA (QRY64_17900): glutaminase GlsA [K01425; EC 3.5.1.2]
- QRY64_17905: alanine/glycine:cation symporter family protein [K11626]
- cydA (QRY64_11835): cytochrome ubiquinol oxidase subunit I [K00425; EC 7.1.1.7]
- cydA (QRY64_26925): cytochrome ubiquinol oxidase subunit I [K00425; EC 7.1.1.7]
- cydA (QRY64_28840): cytochrome ubiquinol oxidase subunit I [K00425; EC 7.1.1.7]
- cydB (QRY64_11840): cytochrome d ubiquinol oxidase subunit II [K00426; EC 7.1.1.7]
- QRY64_22785: cytochrome C oxidase assembly protein [K00426; EC 7.1.1.7]
- cydB (QRY64_26930): cytochrome d ubiquinol oxidase subunit II [K00426; EC 7.1.1.7]
- QRY64_28845: cytochrome d ubiquinol oxidase subunit II [K00426; EC 7.1.1.7]
- QRY64_04645: low molecular weight protein-tyrosine-phosphatase [K25307; EC 3.1.3.48]
- wecB (QRY64_28720): UDP-N-acetylglucosamine 2-epimerase (non-hydrolyzing) [K01791; EC 5.1.3.14]

Name of this pathway: Two-component system - Bacillus albus
KEGG pathway balu02020
Class: Environmental Information Processing > Signal transduction
